Organism: Punica granatum
Source: MapMan bin assignment (PLAZA 5.0)

Genes assigned to this bin (2):
- PGR083G0570
- PGR004G0385

MapMan bin: Secondary metabolism > terpenoids > mevalonate pathway > acetyl-CoA C-acyltransferase
Identifier: 9.1.1.1
Parent bin: Secondary metabolism > terpenoids > mevalonate pathway
